Asparagine biosynthesis in Rossellomorea marisflavi 151-25

Genome GCF_009806575.1 (Bacilli); 1 of 2 orthologous groups present.

- AsnB, Asparagine synthetase B (glutamine-hydrolyzing) (COG0367; EC 6.3.5.4): D5E69_RS08420 (WP_148794829.1, 615 aa), D5E69_RS17335 (WP_159129960.1, 604 aa)
  L-aspartate + L-glutamine + ATP + H2O = L-asparagine + L-glutamate + AMP + diphosphate + H(+)
Not found in this genome: AsnA (COG2502)
